MapMan bin: Polyamine metabolism > polyamine degradation > copper-containing amine oxidase (CuAO)
Species: Utricularia gibba
Database: MapMan bin assignment (PLAZA 5.0)
Identifier: 8.5.1
Parent bin: Polyamine metabolism > polyamine degradation

Genes assigned to this bin (2):
- unitig_22.g5488
- unitig_26.g8944
